EMBL GEMs Kineococcus radiotolerans SRS30216 ATCC BAA 149: Glycolysis / Gluconeogenesis
Organism: Kineococcus radiotolerans SRS30216 ATCC BAA 149
22 reactions and 34 genes.
The model file names no subsystems; reactions are grouped by the subsystem or pathway that their identifiers have in BiGG, VMH, KEGG or MetaCyc, so a group may be only a fragment of its pathway.

- Ethanol + NADP+ <=> Acetaldehyde + H+ + NADPH in the cytosol. Alcohol dehydrogenase (ethanol, NADP) (EC 1.1.1.1, 1.1.1.184, 1.1.1.2), encoded by WP_011981582.1 or WP_012085337.1 or WP_012086704.1 or WP_012087575.1.
- D-Glycerate 2-phosphate <=> H2O + Phosphoenolpyruvate in the cytosol. Enolase (EC 4.2.1.11), encoded by WP_012084587.1.
- ADP + H+ + Phosphoenolpyruvate => ATP + Pyruvate in the cytosol. Pyruvate kinase (EC 2.7.1.40), encoded by WP_041292222.1.
- CoA + NAD+ + Pyruvate => Acetyl-CoA + CO2 + NADH in the cytosol. Pyruvate dehydrogenase (EC 2.3.1.12), encoded by WP_012086937.1 and WP_012086998.1 and WP_012087538.1.
- ATP + H2O + Pyruvate => AMP + 2 H+ + Phosphoenolpyruvate + Phosphate in the cytosol. Phosphoenolpyruvate synthase (EC 2.7.9.2), encoded by WP_012087870.1.
- NAD+ + Dihydrolipolprotein => H+ + NADH + Lipoylprotein in the cytosol. Glycine-cleavage complex (EC 1.8.1.4), encoded by WP_012087538.1 or (WP_012086166.1 and WP_012086337.1).
- GTP + Oxaloacetate => CO2 + GDP + Phosphoenolpyruvate in the cytosol. PEPCK re (EC 4.1.1.32), encoded by WP_012086739.1.
- D-Glycerate 2-phosphate <=> 3-Phospho-D-glycerate in the cytosol. Phosphoglycerate mutase (EC 5.4.2.12), encoded by WP_012084771.1 or WP_012086698.1 or WP_012086943.1 or WP_083782286.1.
- 3-Phospho-D-glycerate + ATP <=> 3-Phospho-D-glyceroyl phosphate + ADP in the cytosol. Phosphoglycerate kinase (EC 2.7.2.3), encoded by WP_012087360.1.
- Glyceraldehyde 3-phosphate + NAD+ + Phosphate <=> 3-Phospho-D-glyceroyl phosphate + H+ + NADH in the cytosol. Glyceraldehyde-3-phosphate dehydrogenase (EC 1.2.1.59), encoded by WP_012087359.1.
- D-Fructose 1,6-bisphosphate <=> Dihydroxyacetone phosphate + Glyceraldehyde 3-phosphate in the cytosol. Fructose-bisphosphate aldolase (EC 4.1.2.13), encoded by WP_012086125.1.
- Dihydroxyacetone phosphate <=> Glyceraldehyde 3-phosphate in the cytosol. Triose-phosphate isomerase (EC 5.3.1.1), encoded by WP_011981458.1 or WP_012087360.1 or WP_012087361.1.
- D-Fructose 1,6-bisphosphate + H2O => D-Fructose 6-phosphate + Phosphate in the cytosol. Fructose-bisphosphatase (EC 3.1.3.11), encoded by WP_012084450.1 or WP_083781967.1.
- ATP + D-Fructose 6-phosphate => ADP + D-Fructose 1,6-bisphosphate + H+ in the cytosol. Phosphofructokinase (EC 2.7.1.11), encoded by WP_011981837.1.
- D-Glucose 6-phosphate <=> D-Fructose 6-phosphate in the cytosol. Glucose-6-phosphate isomerase (EC 5.3.1.9), encoded by WP_011981910.1.
- D-Glucose 6-phosphate + H2O => D-Glucose + Phosphate in the cytosol. Glucose-6-phosphate phosphatase (EC 3.1.3.9), encoded by WP_012085437.1.
- ATP + D-Glucose => ADP + D-Glucose 6-phosphate + H+ in the cytosol. Hexokinase (D-glucose:ATP) (EC 2.7.1.2), encoded by WP_012084589.1 or WP_012087039.1 or WP_012087040.1.
- Glycogen => Branching glycogen in the cytosol. 1,4-alpha-glucan branching enzyme (glycogen -> bglycogen) (EC 2.4.1.18), encoded by WP_012084362.1.
- Branching glycogen => Glycogen in the cytosol. Glycogen debranching enzyme (bglycogen -> glycogen) (EC 2.4.1.18), encoded by WP_012087212.1.
- Glycogen + Phosphate => D-Glucose 1-phosphate in the cytosol. Glycogen phosphorylase, encoded by WP_012084362.1 or WP_041291898.1.
- ATP + D-Glucose 1-phosphate + H+ => ADPglucose + Diphosphate in the cytosol. Glucose-1-phosphate adenylyltransferase (EC 2.7.7.27), encoded by WP_083782134.1.
- ADPglucose => ADP + Glycogen + H+ in the cytosol. Glycogen synthase (ADPGlc) (EC 2.4.1.21), no gene assigned.